Dioxin degradation - Paenibacillus sp. JDR-2
KEGG pathway pjd00621
Organism: Paenibacillus sp. JDR-2 (Prokaryotes > Bacteria > Bacilli > Paenibacillus)
The steps and any description are KEGG's general ones. This genome's genes are matched to them by orthology.
Class: Metabolism > Xenobiotics biodegradation and metabolism

Dioxins and dioxin-like compounds, including PCDDs, PCDFs and PCBs, are persistent organic pollutants (POPs) that are resistant to environmental degradation. However, POPs can be degraded by certain microorganisms with acquisition of a novel set of enzymes, such as biphenyl degradation by Paraburkholderia xenovorans LB400 involving four novel enzymes encoded in operon-like structures. DDT, another POP, and carbazol are also known to be degraded in similar pathways.

## Reactions
* 4-Hydroxy-2-oxopentanoate => Pyruvate + Acetaldehyde. Acetaldehyde + Pyruvate <=> 4-Hydroxy-2-oxopentanoate (R00750, EC 4.1.3.39). Catalysed by 4-hydroxy 2-oxovalerate aldolase: Pjdr2_1367.
* 2-Hydroxymuconate <=> gamma-Oxalocrotonate (R03966, EC 5.3.2.6). Catalysed by 4-oxalocrotonate tautomerase: Pjdr2_5935.

## Compounds on the reference map, across all species
Pyruvate; Acetyl-CoA; Acetaldehyde; Catechol; Anthranilate; Benzoate; 2-Hydroxy-2,4-pentadienoate; Salicylate; 2-Hydroxy-6-oxo-6-phenylhexa-2,4-dienoate; 4-Chlorobenzoate; 2-Hydroxymuconate; Biphenyl-2,3-diol; 4-Chlorophenylacetate; gamma-Oxalocrotonate; 2,2',3-Trihydroxybiphenyl; 4-Hydroxy-2-oxopentanoate; 1,1-Dichloro-2,2-bis(4-chlorophenyl)ethylene; DDT; 4-Chlorobiphenyl; cis-2,3-Dihydro-2,3-dihydroxy-4'-chlorobiphenyl; 2,3-Dihydroxy-4'-chlorobiphenyl; 2-Hydroxy-6-oxo-6-(4'-chlorophenyl)-hexa-2,4-dienoate; Biphenyl; cis-2,3-Dihydro-2,3-dihydroxybiphenyl; 1,1-Dichloro-2-(dihydroxy-4'-chlorophenyl)-2-(4'-chlorophenyl)ethylene; 6-Oxo-2-hydroxy-7-(4'-chlorophenyl)-3,8,8-trichloroocta-2E,4E,7E-trienoate; 2-(4'-Chlorophenyl)-3,3-dichloropropenoate; 2,3,7,8-Tetrachlorodibenzodioxin; Dibenzofuran; 2-Hydroxy-6-oxo-6-(2-hydroxyphenyl)-hexa-2,4-dienoate; Dibenzo-p-dioxin; 2,2',3-Trihydroxydiphenylether; 2-Hydroxy-6-oxo-6-(2-hydroxyphenoxy)-hexa-2,4-dienoate; Carbazole; 2'-Aminobiphenyl-2,3-diol; 2-Hydroxy-6-oxo-(2'-aminophenyl)-hexa-2,4-dienoate; 3,4,3',4'-Tetrachlorobiphenyl; 2-Hydroxy-3-chloropenta-2,4-dienoate; 3,3',4,4',5-Pentachlorobiphenyl; 1,2,3,7,8-Pentachlorodibenzodioxin; 1,2,3,4,7,8-Hexachlorodibenzodioxin; 1,2,3,6,7,8-Hexachlorodibenzodioxin; 1,2,3,7,8,9-Hexachlorodibenzodioxin; 1,2,3,4,6,7,8-Heptachlorodibenzodioxin; 2,3,7,8-Tetrachlorodibenzofuran; 1,2,3,7,8-Pentachlorodibenzofuran; 2,3,4,7,8-Pentachlorodibenzofuran; 1,2,3,4,7,8-Hexachlorodibenzofuran; 1,2,3,7,8,9-Hexachlorodibenzofuran; 1,2,3,6,7,8-Hexachlorodibenzofuran; 2,3,4,6,7,8-Hexachlorodibenzofuran; 1,2,3,4,6,7,8-Heptachlorodibenzofuran; 1,2,3,4,7,8,9-Heptachlorodibenzofuran; 1,2,3,4,6,7,8,9-Octachlorodibenzofuran; 3,4,4',5-Tetrachlorobiphenyl; 3,4,5,3',4',5'-Hexachlorobiphenyl; 2,3,4,3',4'-Pentachlorobiphenyl; 2,3,4,4',5-Pentachlorobiphenyl; 2,3',4,4',5-Pentachlorobiphenyl; 2,3',4,4',5'-Pentachlorobiphenyl; 2,3,3',4,4',5-Hexachlorobiphenyl; 2,3,3',4,4',5'-Hexachlorobiphenyl; 2,3',4,4',5,5'-Hexachlorobiphenyl; 2,3,3',4,4',5,5'-Heptachlorobiphenyl; 1,2,3,4,6,7,8,9-Octachlorodibenzo-p-dioxin; cis-3-[2,2-Dichloro-1-(4-chlorophenyl)vinyl]-6-chlorocyclohexa-3,5-diene-1,2-diol

## Related pathways
* Citrate cycle (TCA cycle); Tyrosine metabolism; Benzoate degradation; Pyruvate metabolism; Aminobenzoate degradation
